Organism: Cardamine hirsuta
Source: MapMan bin assignment (PLAZA 5.0)

Genes assigned to this bin (11):
CARHR161620, CARHR264150, CARHR161610, CARHR268700, CARHR268690, CARHR268680, CARHR268710, CARHR161600, CARHR264140, CARHR161630, CARHR268720

MapMan bin: Lipid metabolism > phytosterol biosynthesis > phytosterol esterification > acyl-CoA:cholesterol acyltransferase
Identifier: 5.5.4.2
Parent bin: Lipid metabolism > phytosterol biosynthesis > phytosterol esterification
